One subsystem of EMBL GEMs Lactobacillus ozensis DSM 23829 JCM 17196, a genome-scale metabolic model of Lactobacillus ozensis DSM 23829 JCM 17196: 9 reactions.
The model file names no subsystems; reactions are grouped by the subsystem or pathway that their identifiers have in BiGG, VMH, KEGG or MetaCyc, so a group may be only a fragment of its pathway.

reaction | equation | compartment | EC | gene rule | PMID
FASm220 | 3 H+ + (S)-Methylmalonyl-CoA + 2 NADPH + Arachidic acid => CO2 + CoA + H2O + 2 NADP+ + Methyl behenic acid | cytosol | - | - | -
FASm240 | 3 H+ + (S)-Methylmalonyl-CoA + 2 NADPH + Methyl behenic acid => CO2 + CoA + H2O + 2 NADP+ + Dimethyl lignoceric acid | cytosol | - | - | -
FASm260 | 3 H+ + (S)-Methylmalonyl-CoA + 2 NADPH + Dimethyl lignoceric acid => CO2 + CoA + H2O + 2 NADP+ + Tri-methyl hexacosanoate | cytosol | - | - | -
FASm280 | 3 H+ + (S)-Methylmalonyl-CoA + 2 NADPH + Tri-methyl hexacosanoate => CO2 + CoA + H2O + 2 NADP+ + Tetra-methyl octacosanoate | cytosol | - | - | -
PDIMAS | 2 H+ + 2 Tetra-methyl octacosanoate + Phthiocerol A => 2 H2O + Phthiocerol dimycocerosate A (Mtb) | cytosol | - | - | -
PREPTHS | 14 H+ + 2 Malonyl-CoA + 2 (S)-Methylmalonyl-CoA + 10 NADPH + Eicosanoyl-ACP (n-C20:0) => 2 CO2 + 4 CoA + 5 H2O + 10 NADP+ + Phthiocerol precursor bound ACP | cytosol | - | - | -
PREPHACPH | H2O + Phthiocerol precursor bound ACP => Acyl carrier protein + H+ + Phthiocerol precursor | cytosol | - | - | -
PHTHDLS | H+ + Phthiocerol precursor => CO2 + Phthiodolone | cytosol | - | - | -
PHTHS | S-Adenosyl-L-methionine + NADPH + Phthiodolone => S-Adenosyl-L-homocysteine + NADP+ + Phthiocerol A | cytosol | - | - | -

Subsystem: Membrane Metabolism